Biotin biosynthesis in Hafnia alvei FB1

Genome GCF_000597785.2 (Gammaproteobacteria); 6 of 8 orthologous groups present.

- UbiE, Ubiquinone/menaquinone biosynthesis C-methylase UbiE/MenG (COG2226): AT03_RS02050 (WP_025802224.1, 251 aa), AT03_RS05200 (WP_025800393.1, 240 aa), AT03_RS09725 (WP_025801907.1, 263 aa), AT03_RS10910 (WP_025801330.1, 256 aa), AT03_RS11970 (WP_025796827.1, 270 aa), AT03_RS15680 (WP_025797532.1, 255 aa)
- BioF, 7-keto-8-aminopelargonate synthetase (COG0156; EC 2.3.1.47): AT03_RS01275 (WP_025801500.1, 398 aa), AT03_RS13780 (WP_025802352.1, 393 aa), AT03_RS15685 (WP_025797530.1, 386 aa)
- BioA, Adenosylmethionine-8-amino-7-oxononanoate aminotransferase (COG0161; EC 2.6.1.62): AT03_RS15695 (WP_025797526.1, 429 aa)
- BioD, Dethiobiotin synthetase (COG0132; EC 6.3.3.3): AT03_RS11200 (WP_025801374.1, 221 aa), AT03_RS15675 (WP_025797534.1, 235 aa)
- BioB, Biotin synthase (COG0502; EC 2.8.1.6): AT03_RS15690 (WP_025797528.1, 345 aa)
- BirA2, Biotin-protein ligase (COG0340; EC 6.3.4.15): AT03_RS02170 (WP_025802682.1, 319 aa)
Not found in this genome: CypX (COG2124), BioW (COG1424)
